Menaquinone biosynthesis in Oceanidesulfovibrio indonesiensis

Class: Quinol/quinone metabolism. Proteins placed by automatic annotation (unreviewed entries).

Sub-pathway: menaquinol from 1,4-dihydroxy-2-naphthoate
Step 2 of 2: demethylmenaquinone methyltransferase (EC 2.1.1.163). Genes: menG (DPQ33_07730, A0A7M3MFU7)
  a 2-demethylmenaquinol + S-adenosyl-L-methionine = a menaquinol + S-adenosyl-L-homocysteine + H(+) [RHEA:42640]

Not placed at a step:
Member: futalosine hydrolase (EC 3.2.2.26). Genes: mqnB (DPQ33_07745, A0A7M3MG16)
  futalosine + H2O = dehypoxanthine futalosine + hypoxanthine [RHEA:25904]
Member: aminodeoxyfutalosine synthase (EC 2.5.1.120). Genes: mqnE (DPQ33_11790, A0A7M3MEJ5)
  3-[(1-carboxyvinyl)-oxy]benzoate + S-adenosyl-L-methionine + H2O = 6-amino-6-deoxyfutalosine + hydrogencarbonate + L-methionine + H(+) [RHEA:33075]
Member: cyclic dehypoxanthinyl futalosine synthase (EC 1.21.98.1). Genes: mqnC (DPQ33_11785, A0A7M3MDQ5)
  dehypoxanthine futalosine + S-adenosyl-L-methionine = cyclic dehypoxanthinylfutalosinate + 5'-deoxyadenosine + L-methionine + H(+) [RHEA:33083]
Member: 5,8-dihydroxy-2-naphthoate synthase (EC 4.1.99.29). Genes: mqnD (DPQ33_11800, A0A7M3MDJ8)
  cyclic dehypoxanthinylfutalosinate = 1,4-dihydroxy-6-naphthoate + dihydroxyacetone [RHEA:33087]
Member: chorismate dehydratase (EC 4.2.1.151). Genes: mqnA (DPQ33_11780, A0A7M3ME98)
  chorismate = 3-[(1-carboxyvinyl)-oxy]benzoate + H2O [RHEA:40051]
Other members. Genes: DPQ33_05105 (A0A7M3MHW1)
